One subsystem of EMBL GEMs Bacillus panaciterrae DSM 19096, a genome-scale metabolic model of Bacillus panaciterrae DSM 19096: 11 reactions and 1 gene.
The model file names no subsystems; reactions are grouped by the subsystem or pathway that their identifiers have in BiGG, VMH, KEGG or MetaCyc, so a group may be only a fragment of its pathway.

reaction | equation | compartment | EC | gene rule | PMID
Ketogluconate transport via diffusion  extracellular to periplasm | 2-Dehydro-D-gluconate [extracellular space] <=> 2-Dehydro-D-gluconate [periplasm] | several | - | - | -
4-hydroxybenzaldehyde transport via diffusion (extracellular to periplasm) | 4-Hydroxybenzaldehyde [extracellular space] <=> 4-Hydroxybenzaldehyde [periplasm] | several | - | - | -
Aerobactin secretion (to extracellular) | Aerobactin minus Fe3 [periplasm] + H+ [periplasm] => H+ [cytosol] + Aerobactin minus Fe3 [extracellular space] | several | - | - | -
Aerobactin transport via ton system (extracellular) | Aerobactin [extracellular space] + H+ [periplasm] => H+ [cytosol] + Aerobactin [periplasm] | several | - | - | -
Benzaldehyde transport via diffusion (Extra-organism to periplasm) | Benzaldehyde [periplasm] <=> Benzaldehyde [extracellular space] | several | - | - | -
Cromate transport via diffusion (extracellular to periplasm) | Chromate [extracellular space] <=> Chromate [periplasm] | several | - | - | -
Deoxyuridine transport via diffusion (extracellular to periplasm) | Deoxyuridine [extracellular space] <=> Deoxyuridine [periplasm] | several | - | - | -
Ferrioxamine G fe transport via ton system extermal | H+ [periplasm] + Ferrioxamine-G-fe [extracellular space] => H+ [cytosol] + Ferrioxamine-G-fe [periplasm] | several | - | - | -
4-hydroxyphenylacetate transport via diffusion (extracellular to periplasm) | 4-Hydroxyphenylacetate [extracellular space] <=> 4-Hydroxyphenylacetate [periplasm] | several | - | WP_028402799.1 | -
Nitrogen exchange, diffusion (extra-organism to periplasm) | Nitrogen [extracellular space] <=> Nitrogen [periplasm] | several | - | - | -
Protoheme transport irreversible out via diffusion (periplasm to extracellular) | Protoheme [periplasm] => Protoheme [extracellular space] | several | - | - | -

Subsystem: Transport, Outer Membrane